Tetrahydrofolylpolyglutamate biosynthesis in Gongylonema pulchrum

Class: Cofactor biosynthesis. Proteins placed by automatic annotation (unreviewed entries).

Other members. Genes: GPUH_LOCUS16154 (A0A3P7Q9G7)
